Purine metabolism in Aeromonas bestiarum
Subsystem of Aeromonas_bestiarum_S25_bc25__testmultiplegenomes_RAST_fbamodel_SEED_model (TheMEMOLab/SalmonMicrobialGenomeAtlas_SMGA), a genome-scale metabolic model of Aeromonas bestiarum. It holds 78 reactions and 61 genes.
The model file names no subsystems; reactions are grouped by the subsystem or pathway that their identifiers have in BiGG, VMH, KEGG or MetaCyc, so a group may be only a fragment of its pathway.

1. ATP:AMP phosphotransferase, EC 2.7.4.3
   ATP + AMP + H+ ⇌ 2 ADP  (cytosol_0)
   Genes: Aeromonas_bestiarum_S25_bc25__testmultiplegenomes.RAST.CDS.2672

2. ATP:sulfate adenylyltransferase, EC 2.7.7.4
   ATP + Sulfate ⇌ PPi + APS  (cytosol_0)
   Genes: Aeromonas_bestiarum_S25_bc25__testmultiplegenomes.RAST.CDS.4094 or Aeromonas_bestiarum_S25_bc25__testmultiplegenomes.RAST.CDS.4093

3. ATP:adenylylsulfate 3'-phosphotransferase, EC 2.7.1.25
   ATP + APS → ADP + 3-phosphoadenylylsulfate + H+  (cytosol_0)
   Genes: Aeromonas_bestiarum_S25_bc25__testmultiplegenomes.RAST.CDS.4092

4. XTP pyrophosphohydrolase, EC 3.6.1.-, 3.6.1.19, 3.6.1.66
   H2O + XTP → PPi + 2 H+ + XMP  (cytosol_0)
   Genes: Aeromonas_bestiarum_S25_bc25__testmultiplegenomes.RAST.CDS.1004

5. Xanthosine-5'-phosphate:L-glutamine amido-ligase (AMP-forming), EC 6.3.5.2
   H2O + ATP + L-Glutamine + XMP → PPi + AMP + L-Glutamate + 3 H+ + GMP  (cytosol_0)
   Genes: Aeromonas_bestiarum_S25_bc25__testmultiplegenomes.RAST.CDS.2794 or Aeromonas_bestiarum_S25_bc25__testmultiplegenomes.RAST.CDS.2794

6. inosine 5 phosphate NADP plus oxidoreductase aminating, EC 1.6.6.8, 1.7.1.7
   NADPH + 2 H+ + GMP → NADP + NH3 + IMP  (cytosol_0)
   Genes: Aeromonas_bestiarum_S25_bc25__testmultiplegenomes.RAST.CDS.1252

7. IMP:L-aspartate ligase (GDP-forming), EC 6.3.4.4
   GTP + L-Aspartate + IMP → Phosphate + GDP + 2 H+ + Adenylosuccinate  (cytosol_0)
   Genes: Aeromonas_bestiarum_S25_bc25__testmultiplegenomes.RAST.CDS.3547

8. N6 1 2 dicarboxyethylAMP AMP lyase fumarate forming, EC 4.3.2.2
   Adenylosuccinate ⇌ AMP + Fumarate  (cytosol_0)
   Genes: Aeromonas_bestiarum_S25_bc25__testmultiplegenomes.RAST.CDS.3408 or Aeromonas_bestiarum_S25_bc25__testmultiplegenomes.RAST.CDS.3408

9. 1 5 Phosphoribosyl 5 amino 4 N succinocarboxamide imidazole AMP lyase, EC 4.3.2.2
   SAICAR ⇌ H+ + Fumarate + AICAR  (cytosol_0)
   Genes: Aeromonas_bestiarum_S25_bc25__testmultiplegenomes.RAST.CDS.3408

10. 1 5 Phosphoribosyl 5 amino 4 imidazolecarboxamide pyrophosphate phosphoribosyltransferase, EC 2.4.2.7
   PPi + H+ + AICAR ⇌ PRPP + 5-Amino-4-imidazolecarboxyamide  (cytosol_0)
   Genes: Aeromonas_bestiarum_S25_bc25__testmultiplegenomes.RAST.CDS.2389

11. IMP diphosphate phospho D ribosyltransferase, EC 2.4.2.8
   PRPP + HYXN → PPi + H+ + IMP  (cytosol_0)
   Genes: Aeromonas_bestiarum_S25_bc25__testmultiplegenomes.RAST.CDS.4072

12. Inosine 5'-monophosphate phosphohydrolase, EC 3.1.3.5, 3.1.3.99
   H2O + IMP → Phosphate + Inosine  (cytosol_0)
   Genes: Aeromonas_bestiarum_S25_bc25__testmultiplegenomes.RAST.CDS.987 or (Aeromonas_bestiarum_S25_bc25__testmultiplegenomes.RAST.CDS.1349 or Aeromonas_bestiarum_S25_bc25__testmultiplegenomes.RAST.CDS.3853 or Aeromonas_bestiarum_S25_bc25__testmultiplegenomes.RAST.CDS.2196) or (Aeromonas_bestiarum_S25_bc25__testmultiplegenomes.RAST.CDS.184 or Aeromonas_bestiarum_S25_bc25__testmultiplegenomes.RAST.CDS.3196 or Aeromonas_bestiarum_S25_bc25__testmultiplegenomes.RAST.CDS.987)

13. inosine phosphate alpha D ribosyltransferase, EC 2.4.2.1, 2.4.2.15
   Phosphate + Inosine ⇌ HYXN + Ribose 1-phosphate  (cytosol_0)
   Genes: Aeromonas_bestiarum_S25_bc25__testmultiplegenomes.RAST.CDS.4211 or Aeromonas_bestiarum_S25_bc25__testmultiplegenomes.RAST.CDS.1519

14. hypoxanthine NAD plus oxidoreductase, EC 1.17.1.4
   H2O + NAD + HYXN ⇌ NADH + H+ + XAN  (cytosol_0)
   Genes: Aeromonas_bestiarum_S25_bc25__testmultiplegenomes.RAST.CDS.2358 or Aeromonas_bestiarum_S25_bc25__testmultiplegenomes.RAST.CDS.2360 or Aeromonas_bestiarum_S25_bc25__testmultiplegenomes.RAST.CDS.2359

15. xanthine:NAD+ oxidoreductase, EC 1.1.1.204, 1.17.1.4
   H2O + NAD + XAN → NADH + H+ + Urate  (cytosol_0)
   Genes: Aeromonas_bestiarum_S25_bc25__testmultiplegenomes.RAST.CDS.2359 and Aeromonas_bestiarum_S25_bc25__testmultiplegenomes.RAST.CDS.2358 and Aeromonas_bestiarum_S25_bc25__testmultiplegenomes.RAST.CDS.2360

16. Xanthosine ribohydrolase, EC 3.2.2.1, 3.2.2.8
   H2O + Xanthosine ⇌ D-Ribose + XAN  (cytosol_0)
   Genes: Aeromonas_bestiarum_S25_bc25__testmultiplegenomes.RAST.CDS.3312

17. Inosine ribohydrolase, EC 3.2.2.1, 3.2.2.2, 3.2.2.8
   H2O + Inosine ⇌ D-Ribose + HYXN  (cytosol_0)
   Genes: Aeromonas_bestiarum_S25_bc25__testmultiplegenomes.RAST.CDS.3312

18. Guanosine ribohydrolase, EC 3.2.2.1, 3.2.2.8
   H2O + Guanosine ⇌ D-Ribose + Guanine  (cytosol_0)
   Genes: Aeromonas_bestiarum_S25_bc25__testmultiplegenomes.RAST.CDS.3312

19. guanosine phosphate alpha D ribosyltransferase, EC 2.4.2.1, 2.4.2.15
   Phosphate + Guanosine ⇌ Guanine + Ribose 1-phosphate  (cytosol_0)
   Genes: Aeromonas_bestiarum_S25_bc25__testmultiplegenomes.RAST.CDS.4211 or Aeromonas_bestiarum_S25_bc25__testmultiplegenomes.RAST.CDS.1519

20. GMP diphosphate 5 phospho alpha D ribosyltransferase, EC 2.4.2.22, 2.4.2.7, 2.4.2.8
   PRPP + Guanine → PPi + H+ + GMP  (cytosol_0)
   Genes: Aeromonas_bestiarum_S25_bc25__testmultiplegenomes.RAST.CDS.4072 or Aeromonas_bestiarum_S25_bc25__testmultiplegenomes.RAST.CDS.3966

21. Guanosine 5'-monophosphate phosphohydrolase, EC 3.1.3.5
   H2O + GMP → Phosphate + Guanosine  (cytosol_0)
   Genes: Aeromonas_bestiarum_S25_bc25__testmultiplegenomes.RAST.CDS.987 or (Aeromonas_bestiarum_S25_bc25__testmultiplegenomes.RAST.CDS.1349 or Aeromonas_bestiarum_S25_bc25__testmultiplegenomes.RAST.CDS.3853 or Aeromonas_bestiarum_S25_bc25__testmultiplegenomes.RAST.CDS.2196) or (Aeromonas_bestiarum_S25_bc25__testmultiplegenomes.RAST.CDS.987 or Aeromonas_bestiarum_S25_bc25__testmultiplegenomes.RAST.CDS.3196 or Aeromonas_bestiarum_S25_bc25__testmultiplegenomes.RAST.CDS.184)

22. ATP guanosine 5 phosphotransferase, EC 2.7.1.73
   ATP + Guanosine → ADP + H+ + GMP  (cytosol_0)
   Genes: Aeromonas_bestiarum_S25_bc25__testmultiplegenomes.RAST.CDS.2669

23. ATP GMP phosphotransferase, EC 2.7.4.8
   ATP + H+ + GMP ⇌ ADP + GDP  (cytosol_0)
   Genes: Aeromonas_bestiarum_S25_bc25__testmultiplegenomes.RAST.CDS.82

24. Deoxyguanosine:orthophosphate ribosyltransferase, EC 2.4.2.1, 2.4.2.4
   Phosphate + Deoxyguanosine ⇌ Guanine + deoxyribose-1-phosphate  (cytosol_0)
   Genes: Aeromonas_bestiarum_S25_bc25__testmultiplegenomes.RAST.CDS.1519 or Aeromonas_bestiarum_S25_bc25__testmultiplegenomes.RAST.CDS.4211

25. Guanine aminohydrolase, EC 3.5.4.3
   H2O + H+ + Guanine → NH3 + XAN  (cytosol_0)
   Genes: Aeromonas_bestiarum_S25_bc25__testmultiplegenomes.RAST.CDS.2356

26. XMP:pyrophosphate phosphoribosyltransferase, EC 2.4.2.22, 2.4.2.8
   PRPP + XAN → PPi + H+ + XMP  (cytosol_0)
   Genes: Aeromonas_bestiarum_S25_bc25__testmultiplegenomes.RAST.CDS.3966

27. Xanthosine 5'-phosphate phosphohydrolase, EC 3.1.3.5
   H2O + XMP → Phosphate + Xanthosine  (cytosol_0)
   Genes: Aeromonas_bestiarum_S25_bc25__testmultiplegenomes.RAST.CDS.987 or (Aeromonas_bestiarum_S25_bc25__testmultiplegenomes.RAST.CDS.2196 or Aeromonas_bestiarum_S25_bc25__testmultiplegenomes.RAST.CDS.3853 or Aeromonas_bestiarum_S25_bc25__testmultiplegenomes.RAST.CDS.1349) or (Aeromonas_bestiarum_S25_bc25__testmultiplegenomes.RAST.CDS.3196 or Aeromonas_bestiarum_S25_bc25__testmultiplegenomes.RAST.CDS.184 or Aeromonas_bestiarum_S25_bc25__testmultiplegenomes.RAST.CDS.987)

28. Xanthosine:orthophosphate ribosyltransferase, EC 2.4.2.-, 2.4.2.1
   Phosphate + Xanthosine ⇌ XAN + Ribose 1-phosphate  (cytosol_0)
   Genes: Aeromonas_bestiarum_S25_bc25__testmultiplegenomes.RAST.CDS.1519 or Aeromonas_bestiarum_S25_bc25__testmultiplegenomes.RAST.CDS.4211

29. Adenosine phosphate alpha D ribosyltransferase, EC 2.4.2.1
   Phosphate + Adenosine ⇌ Adenine + Ribose 1-phosphate  (cytosol_0)
   Genes: Aeromonas_bestiarum_S25_bc25__testmultiplegenomes.RAST.CDS.4211 or Aeromonas_bestiarum_S25_bc25__testmultiplegenomes.RAST.CDS.1519

30. AMP diphosphate phospho D ribosyltransferase, EC 2.4.2.7, 2.4.2.8
   PRPP + Adenine → PPi + AMP + H+  (cytosol_0)
   Genes: Aeromonas_bestiarum_S25_bc25__testmultiplegenomes.RAST.CDS.2389

31. Deoxyadenosine:orthophosphate ribosyltransferase, EC 2.4.2.1
   Phosphate + Deoxyadenosine ⇌ Adenine + deoxyribose-1-phosphate  (cytosol_0)
   Genes: Aeromonas_bestiarum_S25_bc25__testmultiplegenomes.RAST.CDS.1519 or Aeromonas_bestiarum_S25_bc25__testmultiplegenomes.RAST.CDS.4211

32. Deoxyinosine:orthophosphate ribosyltransferase, EC 2.4.2.1, 2.4.2.4
   Phosphate + Deoxyinosine ⇌ HYXN + deoxyribose-1-phosphate  (cytosol_0)
   Genes: Aeromonas_bestiarum_S25_bc25__testmultiplegenomes.RAST.CDS.4211 or Aeromonas_bestiarum_S25_bc25__testmultiplegenomes.RAST.CDS.1519

33. IMP:NAD+ oxidoreductase, EC 1.1.1.205
   H2O + NAD + IMP ⇌ NADH + H+ + XMP  (cytosol_0)
   Genes: Aeromonas_bestiarum_S25_bc25__testmultiplegenomes.RAST.CDS.2795

34. ATP:inosine 5'-phosphotransferase, EC 2.7.1.73
   ATP + Inosine → ADP + H+ + IMP  (cytosol_0)
   Genes: Aeromonas_bestiarum_S25_bc25__testmultiplegenomes.RAST.CDS.2669

35. IMP 1,2-hydrolase (decyclizing), EC 2.1.2.3, 3.5.4.10
   H2O + IMP ⇌ FAICAR  (cytosol_0)
   Genes: Aeromonas_bestiarum_S25_bc25__testmultiplegenomes.RAST.CDS.1000

36. 10 Formyltetrahydrofolate 5 phosphoribosyl 5 amino 4 imidazolecarboxamide formyltransferase, EC 2.1.2.3
   10-Formyltetrahydrofolate + AICAR ⇌ Tetrahydrofolate + FAICAR  (cytosol_0)
   Genes: Aeromonas_bestiarum_S25_bc25__testmultiplegenomes.RAST.CDS.1000

37. 10 Formyltetrahydrofolate 5 phosphoribosylglycinamide formyltransferase, EC 2.1.2.2
   10-Formyltetrahydrofolate + GAR ⇌ H+ + Tetrahydrofolate + N-Formyl-GAR  (cytosol_0)
   Genes: Aeromonas_bestiarum_S25_bc25__testmultiplegenomes.RAST.CDS.3188

38. 5 Phosphoribosylformylglycinamide L glutamine amido ligase ADP forming, EC 6.3.5.3
   H2O + ATP + L-Glutamine + N-Formyl-GAR → ADP + Phosphate + L-Glutamate + H+ + 5'-Phosphoribosylformylglycinamidine  (cytosol_0)
   Genes: Aeromonas_bestiarum_S25_bc25__testmultiplegenomes.RAST.CDS.1917 and Aeromonas_bestiarum_S25_bc25__testmultiplegenomes.RAST.CDS.1917

39. 2 Formamido N1 5 phosphoribosylacetamidine cyclo ligase ADP forming, EC 6.3.3.1
   ATP + 5'-Phosphoribosylformylglycinamidine → ADP + Phosphate + H+ + AIR  (cytosol_0)
   Genes: Aeromonas_bestiarum_S25_bc25__testmultiplegenomes.RAST.CDS.3187

40. 5 phosphoribosylamine diphosphate phospho alpha D ribosyltransferase glutamate amidating, EC 2.4.2.14
   H2O + L-Glutamine + PRPP → PPi + L-Glutamate + H+ + 5-Phosphoribosylamine  (cytosol_0)
   Genes: Aeromonas_bestiarum_S25_bc25__testmultiplegenomes.RAST.CDS.2268

41. 5-Phospho-D-ribosylamine:glycine ligase (ADP-forming), EC 6.3.4.13
   ATP + Glycine + 5-Phosphoribosylamine → ADP + Phosphate + H+ + GAR  (cytosol_0)
   Genes: Aeromonas_bestiarum_S25_bc25__testmultiplegenomes.RAST.CDS.999

42. 2 Deoxyguanosine 5 triphosphate oxydized thioredoxin 2 oxidoreductase, EC 1.17.4.2
   GTP + trdrd → H2O + dGTP + trdox  (cytosol_0)
   Genes: Aeromonas_bestiarum_S25_bc25__testmultiplegenomes.RAST.CDS.3600

43. dGTP pyruvate 2 O phosphotransferase, EC 2.7.1.40
   Pyruvate + dGTP ⇌ Phosphoenolpyruvate + H+ + dGDP  (cytosol_0)
   Genes: Aeromonas_bestiarum_S25_bc25__testmultiplegenomes.RAST.CDS.95 or Aeromonas_bestiarum_S25_bc25__testmultiplegenomes.RAST.CDS.1474 or Aeromonas_bestiarum_S25_bc25__testmultiplegenomes.RAST.CDS.3496

44. dATP pyruvate 2 O phosphotransferase, EC 2.7.1.40
   Pyruvate + dATP ⇌ Phosphoenolpyruvate + H+ + dADP  (cytosol_0)
   Genes: Aeromonas_bestiarum_S25_bc25__testmultiplegenomes.RAST.CDS.3496 or Aeromonas_bestiarum_S25_bc25__testmultiplegenomes.RAST.CDS.1474 or Aeromonas_bestiarum_S25_bc25__testmultiplegenomes.RAST.CDS.95

45. ATP dAMP phosphotransferase, EC 2.7.4.11, 2.7.4.3
   ATP + H+ + dAMP ⇌ ADP + dADP  (cytosol_0)
   Genes: Aeromonas_bestiarum_S25_bc25__testmultiplegenomes.RAST.CDS.2672

46. ATP dADP phosphotransferase, EC 2.7.4.6
   ATP + dADP ⇌ ADP + dATP  (cytosol_0)
   Genes: Aeromonas_bestiarum_S25_bc25__testmultiplegenomes.RAST.CDS.1905

47. ATP:(d)GMP phosphotransferase, EC 2.7.4.12, 2.7.4.8
   ATP + H+ + dGMP ⇌ ADP + dGDP  (cytosol_0)
   Genes: Aeromonas_bestiarum_S25_bc25__testmultiplegenomes.RAST.CDS.82

48. ATP dGDP phosphotransferase, EC 2.7.4.6
   ATP + dGDP ⇌ ADP + dGTP  (cytosol_0)
   Genes: Aeromonas_bestiarum_S25_bc25__testmultiplegenomes.RAST.CDS.1905

49. dGTP triphosphohydrolase, EC 3.1.5.1
   H2O + dGTP ⇌ Deoxyguanosine + Triphosphate  (cytosol_0)
   Genes: Aeromonas_bestiarum_S25_bc25__testmultiplegenomes.RAST.CDS.1063

50. 2 Deoxyguanosine 5 triphosphate diphosphohydrolase, EC 3.6.1.-, 3.6.1.19
   H2O + dGTP → PPi + 2 H+ + dGMP  (cytosol_0)
   Genes: Aeromonas_bestiarum_S25_bc25__testmultiplegenomes.RAST.CDS.980

51. 2'-Deoxyguanosine 5'-monophosphate phosphohydrolase, EC 3.1.3.5
   H2O + dGMP → Phosphate + Deoxyguanosine  (cytosol_0)
   Genes: (Aeromonas_bestiarum_S25_bc25__testmultiplegenomes.RAST.CDS.987 or Aeromonas_bestiarum_S25_bc25__testmultiplegenomes.RAST.CDS.184 or Aeromonas_bestiarum_S25_bc25__testmultiplegenomes.RAST.CDS.3196) or Aeromonas_bestiarum_S25_bc25__testmultiplegenomes.RAST.CDS.987 or (Aeromonas_bestiarum_S25_bc25__testmultiplegenomes.RAST.CDS.1349 or Aeromonas_bestiarum_S25_bc25__testmultiplegenomes.RAST.CDS.3853 or Aeromonas_bestiarum_S25_bc25__testmultiplegenomes.RAST.CDS.2196)

52. rxn04457
   5-Hydroxy-2-oxo-4-ureido-2,5-dihydro-1H-imidazole-5-carboxylate → CO2 + (R)-Allantoin  (cytosol_0)
   Genes: unknown gene

53. ATP GDP phosphotransferase, EC 2.7.4.6
   ATP + GDP ⇌ ADP + GTP  (cytosol_0)
   Genes: Aeromonas_bestiarum_S25_bc25__testmultiplegenomes.RAST.CDS.1905

54. Adenosine 5'-monophosphate phosphohydrolase, EC 3.1.3.5
   H2O + AMP → Phosphate + Adenosine  (cytosol_0)
   Genes: Aeromonas_bestiarum_S25_bc25__testmultiplegenomes.RAST.CDS.2941 or Aeromonas_bestiarum_S25_bc25__testmultiplegenomes.RAST.CDS.716 or Aeromonas_bestiarum_S25_bc25__testmultiplegenomes.RAST.CDS.987 or (Aeromonas_bestiarum_S25_bc25__testmultiplegenomes.RAST.CDS.2196 or Aeromonas_bestiarum_S25_bc25__testmultiplegenomes.RAST.CDS.1349 or Aeromonas_bestiarum_S25_bc25__testmultiplegenomes.RAST.CDS.3853)

55. Adenosine aminohydrolase, EC 3.5.4.4
   H2O + H+ + Adenosine → NH3 + Inosine  (cytosol_0)
   Genes: Aeromonas_bestiarum_S25_bc25__testmultiplegenomes.RAST.CDS.4664 or Aeromonas_bestiarum_S25_bc25__testmultiplegenomes.RAST.CDS.2940

56. P1 P4 bis5 adenosyl tetraphosphate nucleotidebisphosphohydrolase, EC 3.6.1.41
   H2O + AppppA → 2 ADP  (cytosol_0)
   Genes: Aeromonas_bestiarum_S25_bc25__testmultiplegenomes.RAST.CDS.1100

57. 5-carboxyamino-1-(5-phospho-D-ribosyl)imidazole carboxymutase, EC 5.4.99.18
   5-phosphoribosyl-5-carboxyaminoimidazole ⇌ 5'-Phosphoribosyl-4-carboxy-5-aminoimidazole  (cytosol_0)
   Genes: Aeromonas_bestiarum_S25_bc25__testmultiplegenomes.RAST.CDS.4676

58. 1 5 Phosphoribosyl 5 amino 4 carboxyimidazole L aspartate ligase ADP forming, EC 6.3.2.6
   ATP + L-Aspartate + 5'-Phosphoribosyl-4-carboxy-5-aminoimidazole → ADP + Phosphate + H+ + SAICAR  (cytosol_0)
   Genes: Aeromonas_bestiarum_S25_bc25__testmultiplegenomes.RAST.CDS.1055

59. ATP IDP phosphotransferase, EC 2.7.4.6
   ATP + IDP ⇌ ADP + ITP  (cytosol_0)
   Genes: Aeromonas_bestiarum_S25_bc25__testmultiplegenomes.RAST.CDS.1905

60. Inosine 5'-triphosphate pyrophosphohydrolase, EC 3.6.1.-, 3.6.1.19, 3.6.1.8
   H2O + ITP → PPi + 2 H+ + IMP  (cytosol_0)
   Genes: Aeromonas_bestiarum_S25_bc25__testmultiplegenomes.RAST.CDS.1004

61. ADPribose ribophosphohydrolase, EC 3.6.1.-, 3.6.1.13, 3.6.1.21
   H2O + ADPribose → AMP + 2 H+ + ribose-5-phosphate  (cytosol_0)
   Genes: Aeromonas_bestiarum_S25_bc25__testmultiplegenomes.RAST.CDS.4294

62. 2 Deoxyadenosine 5 diphosphate oxidized thioredoxin 2 oxidoreductase, EC 1.17.4.1
   ADP + trdrd → H2O + dADP + trdox  (cytosol_0)
   Genes: Aeromonas_bestiarum_S25_bc25__testmultiplegenomes.RAST.CDS.2589 or Aeromonas_bestiarum_S25_bc25__testmultiplegenomes.RAST.CDS.2588

63. GTP pyruvate 2 O phosphotransferase, EC 2.7.1.40
   Pyruvate + GTP → GDP + Phosphoenolpyruvate + H+  (cytosol_0)
   Genes: Aeromonas_bestiarum_S25_bc25__testmultiplegenomes.RAST.CDS.1474 or Aeromonas_bestiarum_S25_bc25__testmultiplegenomes.RAST.CDS.3496 or Aeromonas_bestiarum_S25_bc25__testmultiplegenomes.RAST.CDS.95

64. ATP GTP 3 diphosphotransferase, EC 2.7.6.5
   ATP + GTP → AMP + 2 H+ + Guanosine 5'-triphosphate,3'-diphosphate  (cytosol_0)
   Genes: Aeromonas_bestiarum_S25_bc25__testmultiplegenomes.RAST.CDS.979 or Aeromonas_bestiarum_S25_bc25__testmultiplegenomes.RAST.CDS.84

65. Guanosine 3'-diphosphate 5'-triphosphate 5'-phosphohydrolase, EC 3.6.1.11, 3.6.1.40
   H2O + Guanosine 5'-triphosphate,3'-diphosphate → Phosphate + H+ + Guanosine 3',5'-bis(diphosphate)  (cytosol_0)
   Genes: Aeromonas_bestiarum_S25_bc25__testmultiplegenomes.RAST.CDS.184

66. guanosine 3 5 bisdiphosphate 3 diphosphohydrolase, EC 3.1.7.2
   H2O + Guanosine 3',5'-bis(diphosphate) → PPi + GDP  (cytosol_0)
   Genes: Aeromonas_bestiarum_S25_bc25__testmultiplegenomes.RAST.CDS.84

67. ATP diphosphate lyase cyclizing 3 5 cyclic AMP forming, EC 4.6.1.1
   ATP → PPi + H+ + cAMP  (cytosol_0)
   Genes: Aeromonas_bestiarum_S25_bc25__testmultiplegenomes.RAST.CDS.4460 or Aeromonas_bestiarum_S25_bc25__testmultiplegenomes.RAST.CDS.2448

68. Adenosine 3',5'-phosphate 5'-nucleotidohydrolase, EC 3.1.4.17, 3.1.4.53
   H2O + cAMP ⇌ AMP + H+  (cytosol_0)
   Genes: Aeromonas_bestiarum_S25_bc25__testmultiplegenomes.RAST.CDS.4292

69. GTP phosphohydrolase (vesicle-releasing), EC 3.6.1.15, 3.6.1.5, 3.6.5.1
   H2O + GTP → Phosphate + GDP + H+  (cytosol_0)
   Genes: Aeromonas_bestiarum_S25_bc25__testmultiplegenomes.RAST.CDS.3990

70. 2'-Deoxyadenosine 5'-monophosphate phosphohydrolase, EC 3.1.3.5
   H2O + dAMP → Phosphate + Deoxyadenosine  (cytosol_0)
   Genes: (Aeromonas_bestiarum_S25_bc25__testmultiplegenomes.RAST.CDS.3853 or Aeromonas_bestiarum_S25_bc25__testmultiplegenomes.RAST.CDS.1349 or Aeromonas_bestiarum_S25_bc25__testmultiplegenomes.RAST.CDS.2196) or Aeromonas_bestiarum_S25_bc25__testmultiplegenomes.RAST.CDS.987 or (Aeromonas_bestiarum_S25_bc25__testmultiplegenomes.RAST.CDS.3196 or Aeromonas_bestiarum_S25_bc25__testmultiplegenomes.RAST.CDS.184 or Aeromonas_bestiarum_S25_bc25__testmultiplegenomes.RAST.CDS.987)

71. Deoxyadenosine aminohydrolase, EC 3.5.4.4
   H2O + H+ + Deoxyadenosine → NH3 + Deoxyinosine  (cytosol_0)
   Genes: Aeromonas_bestiarum_S25_bc25__testmultiplegenomes.RAST.CDS.2940 or Aeromonas_bestiarum_S25_bc25__testmultiplegenomes.RAST.CDS.4664

72. GTP diphosphohydrolase diphosphate forming, EC 3.6.1.19, 3.6.1.8
   H2O + GTP → PPi + 2 H+ + GMP  (cytosol_0)
   Genes: Aeromonas_bestiarum_S25_bc25__testmultiplegenomes.RAST.CDS.980

73. 2 Deoxyguanosine 5 diphosphate oxidized thioredoxin 2 oxidoreductase, EC 1.17.4.1
   GDP + trdrd → H2O + dGDP + trdox  (cytosol_0)
   Genes: (Aeromonas_bestiarum_S25_bc25__testmultiplegenomes.RAST.CDS.186 or Aeromonas_bestiarum_S25_bc25__testmultiplegenomes.RAST.CDS.1814) or Aeromonas_bestiarum_S25_bc25__testmultiplegenomes.RAST.CDS.2589 or Aeromonas_bestiarum_S25_bc25__testmultiplegenomes.RAST.CDS.2588

74. ATP:carbamate phosphotransferase, EC 2.7.2.2
   ATP + CO2 + NH3 ⇌ ADP + 2 H+ + Carbamoylphosphate  (cytosol_0)
   Genes: Aeromonas_bestiarum_S25_bc25__testmultiplegenomes.RAST.CDS.368

75. ATP diphosphohydrolase diphosphate forming, EC 3.6.1.8
   H2O + ATP → PPi + AMP + 2 H+  (cytosol_0)
   Genes: Aeromonas_bestiarum_S25_bc25__testmultiplegenomes.RAST.CDS.980 or Aeromonas_bestiarum_S25_bc25__testmultiplegenomes.RAST.CDS.2880

76. ATP dIDP phosphotransferase, EC 2.7.4.6
   ATP + dIDP ⇌ ADP + dITP  (cytosol_0)
   Genes: Aeromonas_bestiarum_S25_bc25__testmultiplegenomes.RAST.CDS.1905

77. 2'-Deoxyinosine-5'-triphosphate pyrophosphohydrolase, EC 3.6.1.-, 3.6.1.19
   H2O + dITP → PPi + 2 H+ + dIMP  (cytosol_0)
   Genes: Aeromonas_bestiarum_S25_bc25__testmultiplegenomes.RAST.CDS.1004

78. 2 Deoxyadenosine 5 triphosphate oxydized thioredoxin 2 oxidoreductase, EC 1.17.4.2
   ATP + trdrd → H2O + dATP + trdox  (cytosol_0)
   Genes: Aeromonas_bestiarum_S25_bc25__testmultiplegenomes.RAST.CDS.3600

Genes: Aeromonas_bestiarum_S25_bc25__testmultiplegenomes.RAST.CDS.2672, Aeromonas_bestiarum_S25_bc25__testmultiplegenomes.RAST.CDS.4094, Aeromonas_bestiarum_S25_bc25__testmultiplegenomes.RAST.CDS.4093, Aeromonas_bestiarum_S25_bc25__testmultiplegenomes.RAST.CDS.4072, Aeromonas_bestiarum_S25_bc25__testmultiplegenomes.RAST.CDS.4211, Aeromonas_bestiarum_S25_bc25__testmultiplegenomes.RAST.CDS.1519, Aeromonas_bestiarum_S25_bc25__testmultiplegenomes.RAST.CDS.3408, Aeromonas_bestiarum_S25_bc25__testmultiplegenomes.RAST.CDS.2389, Aeromonas_bestiarum_S25_bc25__testmultiplegenomes.RAST.CDS.2358, Aeromonas_bestiarum_S25_bc25__testmultiplegenomes.RAST.CDS.2360, Aeromonas_bestiarum_S25_bc25__testmultiplegenomes.RAST.CDS.2359, Aeromonas_bestiarum_S25_bc25__testmultiplegenomes.RAST.CDS.1004, Aeromonas_bestiarum_S25_bc25__testmultiplegenomes.RAST.CDS.4292, Aeromonas_bestiarum_S25_bc25__testmultiplegenomes.RAST.CDS.4092, Aeromonas_bestiarum_S25_bc25__testmultiplegenomes.RAST.CDS.84, Aeromonas_bestiarum_S25_bc25__testmultiplegenomes.RAST.CDS.1252, Aeromonas_bestiarum_S25_bc25__testmultiplegenomes.RAST.CDS.987, Aeromonas_bestiarum_S25_bc25__testmultiplegenomes.RAST.CDS.1349, Aeromonas_bestiarum_S25_bc25__testmultiplegenomes.RAST.CDS.3853, Aeromonas_bestiarum_S25_bc25__testmultiplegenomes.RAST.CDS.2196, Aeromonas_bestiarum_S25_bc25__testmultiplegenomes.RAST.CDS.3196, Aeromonas_bestiarum_S25_bc25__testmultiplegenomes.RAST.CDS.184, Aeromonas_bestiarum_S25_bc25__testmultiplegenomes.RAST.CDS.95, Aeromonas_bestiarum_S25_bc25__testmultiplegenomes.RAST.CDS.1474, Aeromonas_bestiarum_S25_bc25__testmultiplegenomes.RAST.CDS.3496, Aeromonas_bestiarum_S25_bc25__testmultiplegenomes.RAST.CDS.2794, Aeromonas_bestiarum_S25_bc25__testmultiplegenomes.RAST.CDS.3600, Aeromonas_bestiarum_S25_bc25__testmultiplegenomes.RAST.CDS.3312, Aeromonas_bestiarum_S25_bc25__testmultiplegenomes.RAST.CDS.2268, Aeromonas_bestiarum_S25_bc25__testmultiplegenomes.RAST.CDS.1905, Aeromonas_bestiarum_S25_bc25__testmultiplegenomes.RAST.CDS.2941, Aeromonas_bestiarum_S25_bc25__testmultiplegenomes.RAST.CDS.716, Aeromonas_bestiarum_S25_bc25__testmultiplegenomes.RAST.CDS.3547, Aeromonas_bestiarum_S25_bc25__testmultiplegenomes.RAST.CDS.1063, Aeromonas_bestiarum_S25_bc25__testmultiplegenomes.RAST.CDS.1100, Aeromonas_bestiarum_S25_bc25__testmultiplegenomes.RAST.CDS.82, Aeromonas_bestiarum_S25_bc25__testmultiplegenomes.RAST.CDS.3966, Aeromonas_bestiarum_S25_bc25__testmultiplegenomes.RAST.CDS.1055, Aeromonas_bestiarum_S25_bc25__testmultiplegenomes.RAST.CDS.1000, Aeromonas_bestiarum_S25_bc25__testmultiplegenomes.RAST.CDS.4676, Aeromonas_bestiarum_S25_bc25__testmultiplegenomes.RAST.CDS.4294, Aeromonas_bestiarum_S25_bc25__testmultiplegenomes.RAST.CDS.999, Aeromonas_bestiarum_S25_bc25__testmultiplegenomes.RAST.CDS.2589, Aeromonas_bestiarum_S25_bc25__testmultiplegenomes.RAST.CDS.2588, Aeromonas_bestiarum_S25_bc25__testmultiplegenomes.RAST.CDS.2669, Aeromonas_bestiarum_S25_bc25__testmultiplegenomes.RAST.CDS.979, Aeromonas_bestiarum_S25_bc25__testmultiplegenomes.RAST.CDS.4460, Aeromonas_bestiarum_S25_bc25__testmultiplegenomes.RAST.CDS.2448, Aeromonas_bestiarum_S25_bc25__testmultiplegenomes.RAST.CDS.3187, Aeromonas_bestiarum_S25_bc25__testmultiplegenomes.RAST.CDS.2795, Aeromonas_bestiarum_S25_bc25__testmultiplegenomes.RAST.CDS.3990, Aeromonas_bestiarum_S25_bc25__testmultiplegenomes.RAST.CDS.980, Aeromonas_bestiarum_S25_bc25__testmultiplegenomes.RAST.CDS.1917, Aeromonas_bestiarum_S25_bc25__testmultiplegenomes.RAST.CDS.186, Aeromonas_bestiarum_S25_bc25__testmultiplegenomes.RAST.CDS.1814, Aeromonas_bestiarum_S25_bc25__testmultiplegenomes.RAST.CDS.368, Aeromonas_bestiarum_S25_bc25__testmultiplegenomes.RAST.CDS.2880, Aeromonas_bestiarum_S25_bc25__testmultiplegenomes.RAST.CDS.2356, Aeromonas_bestiarum_S25_bc25__testmultiplegenomes.RAST.CDS.3188, Aeromonas_bestiarum_S25_bc25__testmultiplegenomes.RAST.CDS.2940, Aeromonas_bestiarum_S25_bc25__testmultiplegenomes.RAST.CDS.4664